One subsystem of Chlorella Ohadii GEM (fayazsoleymani/c_ohadii_GEM), a genome-scale metabolic model of Chlorella ohadii: 4 reactions and 3 genes.
The model file names no subsystems; reactions are grouped by the subsystem or pathway that their identifiers have in BiGG, VMH, KEGG or MetaCyc, so a group may be only a fragment of its pathway.

- 5-amino-1-(5-phospho-D-ribosyl)imidazole-4-carboxamide [mitochondrion] + FORMYL-THF-GLU-N [mitochondrion] + 3.28897e-05 prot_KAI7840079.1 [0] => 5-formamido-1-(5-phospho-D-ribosyl)-imidazole-4-carboxamide [mitochondrion] + THF-GLU-N [mitochondrion]. phosphoribosylaminoimidazolecarboxamide formyltransferase;aminoimidazole carboxamide ribonucleotide formyltransferase;AICAR transformylase (EC 2.1.2.3), encoded by KAI7839570.1.
- 5-formamido-1-(5-phospho-D-ribosyl)-imidazole-4-carboxamide => H2O + IMP in the mitochondrion. inosine monophosphate cyclohydrolase;IMP cyclohydrolase (EC 3.5.4.10), encoded by KAI7839570.1.
- 5'-phosphoribosyl-4-(N-succinocarboxamide)-5-aminoimidazole [chloroplast] + 6.91655e-05 prot_KAI7842955.1 [0] => 5-amino-1-(5-phospho-D-ribosyl)imidazole-4-carboxamide [chloroplast] + fumarate [chloroplast]. 5'-phosphoribosyl-4-(N-succinocarboxamide)-5-aminoimidazole lyase;SAICAR lyase;adenylosuccinate lyase (EC 4.3.2.2), encoded by KAI7842282.1.
- L-aspartate [cytoplasm] + 5-amino-1-(5-phospho-D-ribosyl)imidazole-4-carboxylate [cytoplasm] + ATP [cytoplasm] + 0.000110464 prot_KAI7844455.1 [0] => phosphate [cytoplasm] + H+ [cytoplasm] + ADP [cytoplasm] + 5'-phosphoribosyl-4-(N-succinocarboxamide)-5-aminoimidazole [cytoplasm]. phosphoribosylaminoimidazole-succinocarboxamide synthase;phosphoribosylamidoimidazole-succinocarboxamide synthetase (EC 6.3.2.6), encoded by KAI7837262.1.

Subsystem: inosine-5'-phosphate biosynthesis I